L-tryptophan biosynthesis in Sphingobium chungbukense

Class: Amino-acid biosynthesis. Proteins placed by automatic annotation (unreviewed entries).

Sub-pathway: L-tryptophan from chorismate
Step 1 of 5: anthranilate synthase (EC 4.1.3.27). Genes: trpE (YP76_09765, A0A0M3APW8)
  chorismate + L-glutamine = anthranilate + pyruvate + L-glutamate + H(+) [RHEA:21732]
Step 2 of 5: anthranilate phosphoribosyltransferase (EC 2.4.2.18). Genes: trpD (YP76_15055, A0A0M3AQX7)
  N-(5-phospho-beta-D-ribosyl)anthranilate + diphosphate = 5-phospho-alpha-D-ribose 1-diphosphate + anthranilate [RHEA:11768]
Step 3 of 5: phosphoribosylanthranilate isomerase (EC 5.3.1.24). Genes: trpF (YP76_06425, A0A0M3ARV1)
  N-(5-phospho-beta-D-ribosyl)anthranilate = 1-(2-carboxyphenylamino)-1-deoxy-D-ribulose 5-phosphate [RHEA:21540]
Step 4 of 5: indole-3-glycerol-phosphate synthase (EC 4.1.1.48). Genes: trpC (YP76_15060, A0A0M3AM72)
  1-(2-carboxyphenylamino)-1-deoxy-D-ribulose 5-phosphate + H(+) = (1S,2R)-1-C-(indol-3-yl)glycerol 3-phosphate + CO2 + H2O [RHEA:23476]
Step 5 of 5: tryptophan synthase (EC 4.2.1.20). Genes: trpA (YP76_06415, A0A0M3ARN8), trpB (YP76_06420, A0A0M3AVH0)
  (1S,2R)-1-C-(indol-3-yl)glycerol 3-phosphate + L-serine = D-glyceraldehyde 3-phosphate + L-tryptophan + H2O [RHEA:10532]
